Hydrolases: acting on ester bonds (EC 3.1) in the metabolic network seed_Seed83332_1 of Mycobacterium tuberculosis (strain ATCC 25618 / H37Rv)

- L-Histidinol-phosphate phosphohydrolase (rxn02160): L-histidinol phosphate + H2O => L-histidinol + phosphate [cytoplasm]. Genes: peg.1606 or peg.3139. EC 3.1.3.15
- Lysophospholipase L1 (2-acylglycerophosphotidate, n-C12:0) (periplasm) (rxn08796): 1-dodecanoyl-sn-glycerol 3-phosphate + H2O <=> sn-glycerol 3-phosphate + H(+) + dodecanoate [cytoplasm]. Genes: peg.183 or peg.2856. EC 3.1.1.5
- Lysophospholipase L1 (2-acylglycerophosphotidate, n-C14:0) (periplasm) (rxn08797): sn-glycerol 3-phosphate + H(+) + tetradecanoate <=> 1-tetradecanoyl-sn-glycerol 3-phosphate + H2O [cytoplasm]. Genes: peg.183 or peg.2856. EC 3.1.1.5
- Lysophospholipase L1 (2-acylglycerophosphotidate, n-C18:0) (periplasm) (rxn08801): sn-glycerol 3-phosphate + H(+) + octadecanoate <=> 1-octadecanoyl-sn-glycero-3-phosphate + H2O [cytoplasm]. Genes: peg.183 or peg.2856. EC 3.1.1.5
- Lysophospholipase L1 (2-acylglycerophosphoglycerol, n-C12:0) (periplasm) (rxn08810): sn-glycero-3-phospho-(1'-rac-glycerol) + 2 H(+) + dodecanoate <=> 1-dodecanoyl-sn-glycero-3-phospho-(1'-sn-glycerol) + H2O [cytoplasm]. Genes: peg.183 or peg.2856. EC 3.1.1.5
- Lysophospholipase L2 (2-acylglycerophosphotidate, n-C12:0) (rxn08817): sn-glycerol 3-phosphate + dodecanoate <=> 2-dodecanoyl-sn-glycerol 3-phosphate + H2O [cytoplasm]. Genes: peg.183 or peg.2856. EC 3.1.1.5
- Lysophospholipase L2 (2-acylglycerophosphotidate, n-C14:0) (rxn08818): sn-glycerol 3-phosphate + tetradecanoate <=> 2-tetradecanoyl-sn-glycerol 3-phosphate + H2O [cytoplasm]. Genes: peg.183 or peg.2856. EC 3.1.1.5
- Lysophospholipase L2 (2-acylglycerophosphotidate, n-C16:0) (rxn08820): hexadecanoate + sn-glycerol 3-phosphate + 3 H(+) <=> 2-hexadecanoyl-sn-glycerol 3-phosphate + H2O [cytoplasm]. Genes: peg.183 or peg.2856. EC 3.1.1.5
- Lysophospholipase L2 (2-acylglycerophosphotidate, n-C18:0) (rxn08822): sn-glycerol 3-phosphate + 3 H(+) + octadecanoate <=> 2-octadecanoyl-sn-glycerol 3-phosphate + H2O [cytoplasm]. Genes: peg.183 or peg.2856. EC 3.1.1.5
- dGTP triphosphohydrolase (rxn01352): dGTP + H2O => H(+) + triphosphate + 2'-deoxyguanosine [cytoplasm]. Genes: peg.2346. EC 3.1.5.1
- 4-carboxymethylbut-3-en-4-olide enol-lactonohydrolase (rxn02144): (4,5-dihydro-5-oxofuran-2-yl)-acetate + H2O => H(+) + 3-oxoadipate [cytoplasm]. Genes: peg.554. EC 3.1.1.24
- 2-Phosphoglycolate phosphohydrolase (rxn00980): 2-phosphoglycolate + H2O => glycolate + phosphate [cytoplasm]. Genes: peg.2234 and peg.2235. EC 3.1.3.18
- R04594 (rxn03150): alpha-ribazole 5'-phosphate + H2O => alpha-ribazole + phosphate [cytoplasm]. EC 3.1.3.73
- Lysophospholipase L1 (2-acylglycerophosphotidate, n-C14:1) (periplasm) (rxn08798): sn-glycerol 3-phosphate + tetradecenoic acid <=> 1-(7Z-tetradecenoyl)-sn-glycero-3-phosphate(2-) + H2O [cytoplasm]. Genes: peg.183 or peg.2856. EC 3.1.1.5
- Lysophospholipase L1 (2-acylglycerophosphotidate, n-C16:1) (periplasm) (rxn08800): sn-glycerol 3-phosphate + hexadecenoate <=> 1-hexadec-9-enoyl-sn-glycerol 3-phosphate + H2O [cytoplasm]. Genes: peg.183 or peg.2856. EC 3.1.1.5
- Lysophospholipase L1 (2-acylglycerophosphotidate, n-C18:1) (periplasm) (rxn08802): sn-glycerol 3-phosphate + octadecenoate <=> 1-octadec-11-enoyl-sn-glycerol 3-phosphate + H2O [cytoplasm]. Genes: peg.183 or peg.2856. EC 3.1.1.5
- Lysophospholipase L1 (2-acylglycerophosphoethanolamine, n-C12:0) (periplasm) (rxn08803): sn-glycero-3-phosphoethanolamine + dodecanoate <=> 1-Acyl-sn-glycero-3-phosphoethanolamine dodecanoyl + H2O [cytoplasm]. Genes: peg.183 or peg.2856. EC 3.1.1.5
- Lysophospholipase L1 (2-acylglycerophosphoethanolamine, n-C14:0) (periplasm) (rxn08804): sn-glycero-3-phosphoethanolamine + tetradecanoate <=> 1-Acyl-sn-glycero-3-phosphoethanolamine tetradecanoyl + H2O [cytoplasm]. Genes: peg.183 or peg.2856. EC 3.1.1.5
- Lysophospholipase L1 (2-acylglycerophosphoethanolamine, n-C14:1) (periplasm) (rxn08805): sn-glycero-3-phosphoethanolamine + tetradecenoic acid <=> 1-Acyl-sn-glycero-3-phosphoethanolamine tetradec-7-enoyl + H2O [cytoplasm]. Genes: peg.183 or peg.2856. EC 3.1.1.5
- Lysophospholipase L1 (2-acylglycerophosphoethanolamine, n-C16:0) (periplasm) (rxn08806): hexadecanoate + sn-glycero-3-phosphoethanolamine <=> 1-Acyl-sn-glycero-3-phosphoethanolamine hexadecanoyl + H2O [cytoplasm]. Genes: peg.183 or peg.2856. EC 3.1.1.5
- Lysophospholipase L1 (2-acylglycerophosphoethanolamine, n-C16:1) (periplasm) (rxn08807): sn-glycero-3-phosphoethanolamine + hexadecenoate <=> 1-Acyl-sn-glycero-3-phosphoethanolamine hexadec-9-enoyl + H2O [cytoplasm]. Genes: peg.183 or peg.2856. EC 3.1.1.5
- Lysophospholipase L1 (2-acylglycerophosphoethanolamine, n-C18:0) (periplasm) (rxn08808): L-2-Lysophosphatidylethanolamine + H2O => sn-glycero-3-phosphoethanolamine + octadecanoate [cytoplasm]. Genes: peg.183 or peg.2856. EC 3.1.1.5
- Lysophospholipase L1 (2-acylglycerophosphoethanolamine, n-C18:1) (periplasm) (rxn08809): sn-glycero-3-phosphoethanolamine + octadecenoate <=> L-2-Lysophosphatidylethanolamine + H2O [cytoplasm]. Genes: peg.183 or peg.2856. EC 3.1.1.5
- Lysophospholipase L1 (2-acylglycerophosphoglycerol, n-C14:0) (periplasm) (rxn08811): sn-glycero-3-phospho-(1'-rac-glycerol) + tetradecanoate <=> 1-Acyl-sn-glycero-3-phosphoglycerol tetradecanoyl + H2O [cytoplasm]. Genes: peg.183 or peg.2856. EC 3.1.1.5
- Lysophospholipase L1 (2-acylglycerophosphoglycerol, n-C14:1) (periplasm) (rxn08812): sn-glycero-3-phospho-(1'-rac-glycerol) + tetradecenoic acid <=> 1-Acyl-sn-glycero-3-phosphoglycerol tetradec-7-enoyl + H2O [cytoplasm]. Genes: peg.183 or peg.2856. EC 3.1.1.5
- Lysophospholipase L1 (2-acylglycerophosphoglycerol, n-C16:0) (periplasm) (rxn08813): hexadecanoate + sn-glycero-3-phospho-(1'-rac-glycerol) <=> 1-Acyl-sn-glycero-3-phosphoglycerol hexadecanoyl + H2O [cytoplasm]. Genes: peg.183 or peg.2856. EC 3.1.1.5
- Lysophospholipase L1 (2-acylglycerophosphoglycerol, n-C16:1) (periplasm) (rxn08814): sn-glycero-3-phospho-(1'-rac-glycerol) + hexadecenoate <=> 1-Acyl-sn-glycero-3-phosphoglycerol hexadec-9-enoyl + H2O [cytoplasm]. Genes: peg.183 or peg.2856. EC 3.1.1.5
- Lysophospholipase L1 (2-acylglycerophosphoglycerol, n-C18:0) (periplasm) (rxn08815): sn-glycero-3-phospho-(1'-rac-glycerol) + octadecanoate <=> 1-Acyl-sn-glycero-3-phosphoglycerol octadecanoyl + H2O [cytoplasm]. Genes: peg.183 or peg.2856. EC 3.1.1.5
- Lysophospholipase L1 (2-acylglycerophosphoglycerol, n-C18:1) (periplasm) (rxn08816): sn-glycero-3-phospho-(1'-rac-glycerol) + octadecenoate <=> 1-Acyl-sn-glycero-3-phosphoglycerol octadec-11-enoyl + H2O [cytoplasm]. Genes: peg.183 or peg.2856. EC 3.1.1.5
- Lysophospholipase L2 (2-acylglycerophosphotidate, n-C14:1) (rxn08819): sn-glycerol 3-phosphate + tetradecenoic acid <=> 2-tetradec-7-enoyl-sn-glycerol 3-phosphate + H2O [cytoplasm]. Genes: peg.183 or peg.2856. EC 3.1.1.5
- Lysophospholipase L2 (2-acylglycerophosphotidate, n-C16:1) (rxn08821): sn-glycerol 3-phosphate + hexadecenoate <=> 2-hexadec-9-enoyl-sn-glycerol 3-phosphate + H2O [cytoplasm]. Genes: peg.183 or peg.2856. EC 3.1.1.5
- Lysophospholipase L2 (2-acylglycerophosphotidate, n-C18:1) (rxn08823): sn-glycerol 3-phosphate + octadecenoate <=> 2-octadec-11-enoyl-sn-glycerol 3-phosphate + H2O [cytoplasm]. Genes: peg.183 or peg.2856. EC 3.1.1.5
- Lysophospholipase L2 (2-acylglycerophosphoethanolamine, n-C12:0) (rxn08838): sn-glycero-3-phosphoethanolamine + dodecanoate <=> 2-Acyl-sn-glycero-3-phosphoethanolamine dodecanoyl + H2O [cytoplasm]. Genes: peg.183 or peg.2856. EC 3.1.1.5
- Lysophospholipase L2 (2-acylglycerophosphoethanolamine, n-C14:0) (rxn08839): sn-glycero-3-phosphoethanolamine + tetradecanoate <=> 2-Acyl-sn-glycero-3-phosphoethanolamine tetradecanoyl + H2O [cytoplasm]. Genes: peg.183 or peg.2856. EC 3.1.1.5
- Lysophospholipase L2 (2-acylglycerophosphoethanolamine, n-C14:1) (rxn08840): sn-glycero-3-phosphoethanolamine + tetradecenoic acid <=> 2-Acyl-sn-glycero-3-phosphoethanolamine tetradec-7-enoyl + H2O [cytoplasm]. Genes: peg.183 or peg.2856. EC 3.1.1.5
- Lysophospholipase L2 (2-acylglycerophosphoethanolamine, n-C16:1) (rxn08842): sn-glycero-3-phosphoethanolamine + hexadecenoate <=> 2-Acyl-sn-glycero-3-phosphoethanolamine hexadec-9-enoyl + H2O [cytoplasm]. Genes: peg.183 or peg.2856. EC 3.1.1.5
- Lysophospholipase L2 (2-acylglycerophosphoethanolamine, n-C18:1) (rxn08844): sn-glycero-3-phosphoethanolamine + octadecenoate <=> 2-Acyl-sn-glycero-3-phosphoethanolamine octadec-11-enoyl + H2O [cytoplasm]. Genes: peg.183 or peg.2856. EC 3.1.1.5
- Lysophospholipase L2 (2-acylglycerophosphoglycerol, n-C12:0) (rxn08845): sn-glycero-3-phospho-(1'-rac-glycerol) + dodecanoate <=> 2-Acyl-sn-glycero-3-phosphoglycerol dodecanoyl + H2O [cytoplasm]. Genes: peg.183 or peg.2856. EC 3.1.1.5
- Lysophospholipase L2 (2-acylglycerophosphoglycerol, n-C14:0) (rxn08846): sn-glycero-3-phospho-(1'-rac-glycerol) + tetradecanoate <=> 2-Acyl-sn-glycero-3-phosphoglycerol tetradecanoyl + H2O [cytoplasm]. Genes: peg.183 or peg.2856. EC 3.1.1.5
- Lysophospholipase L2 (2-acylglycerophosphoglycerol, n-C14:1) (rxn08847): sn-glycero-3-phospho-(1'-rac-glycerol) + tetradecenoic acid <=> 2-Acyl-sn-glycero-3-phosphoglycerol tetradec-7-enoyl + H2O [cytoplasm]. Genes: peg.183 or peg.2856. EC 3.1.1.5
- Lysophospholipase L2 (2-acylglycerophosphoglycerol, n-C16:0) (rxn08848): hexadecanoate + sn-glycero-3-phospho-(1'-rac-glycerol) <=> 2-Acyl-sn-glycero-3-phosphoglycerol hexadecanoyl + H2O [cytoplasm]. Genes: peg.183 or peg.2856. EC 3.1.1.5
- Lysophospholipase L2 (2-acylglycerophosphoglycerol, n-C16:1) (rxn08849): sn-glycero-3-phospho-(1'-rac-glycerol) + hexadecenoate <=> 2-Acyl-sn-glycero-3-phosphoglycerol hexadec-9-enoyl + H2O [cytoplasm]. Genes: peg.183 or peg.2856. EC 3.1.1.5
- Lysophospholipase L2 (2-acylglycerophosphoglycerol, n-C18:0) (rxn08850): sn-glycero-3-phospho-(1'-rac-glycerol) + octadecanoate <=> 2-Acyl-sn-glycero-3-phosphoglycerol octadecanoyl + H2O [cytoplasm]. Genes: peg.183 or peg.2856. EC 3.1.1.5
- Lysophospholipase L2 (2-acylglycerophosphoglycerol, n-C18:1) (rxn08851): sn-glycero-3-phospho-(1'-rac-glycerol) + octadecenoate <=> 2-Acyl-sn-glycero-3-phosphoglycerol octadec-11-enoyl + H2O [cytoplasm]. Genes: peg.183 or peg.2856. EC 3.1.1.5
- anteisoheptadecanoyl-phosphatidic acid phosphatase (rxn10239): 1,2-dianteisoheptadecanoyl-sn-glycerol 3-phosphate + H2O => 1,2-Dianteisoheptadecanoyl-sn-glycerol + phosphate [cytoplasm]. EC 3.1.3.4
- Lysophospholipase L1 (2-acylglycerophosphotidate, n-C16:0) (periplasm) (rxn08799): hexadecanoate + sn-glycerol 3-phosphate <=> 1-hexadecanoyl-sn-glycerol 3-phosphate + H2O [cytoplasm]. Genes: peg.183 or peg.2856. EC 3.1.1.5
- Lysophospholipase L2 (2-acylglycerophosphoethanolamine, n-C16:0) (rxn08841): hexadecanoate + sn-glycero-3-phosphoethanolamine + H(+) <=> 2-hexadecanoyl-sn-glycero-3-phosphoethanolamine + H2O [cytoplasm]. Genes: peg.183 or peg.2856. EC 3.1.1.5
- Lysophospholipase L2 (2-acylglycerophosphoethanolamine, n-C18:0) (rxn08843): sn-glycero-3-phosphoethanolamine + H(+) + octadecanoate <=> 2-octadecanoyl-sn-glycero-3-phosphoethanolamine zwitterion + H2O [cytoplasm]. Genes: peg.183 or peg.2856. EC 3.1.1.5
- (S)-3-Hydroxyisobutyryl-CoA hydrolase (rxn03433): (R)-3-hydroxy-isobutanoyl-CoA + H2O => CoA + 3-hydroxy-2-methylpropanoate + H(+) [cytoplasm]. Genes: peg.1073. EC 3.1.2.4
- 1,4-dihydroxy-2-naphthoyl-CoA hydrolase (rxn05023): 1,4-dihydroxy-2-naphthoyl-CoA + H2O => CoA + H(+) + 1,4-dihydroxy-2-naphthoate [cytoplasm]. Genes: peg.548. EC 3.1.2.28
- 6-Phospho-D-glucono-1,5-lactone lactonohydrolase (rxn01476): 6-phospho-D-glucono-1,5-lactone + H2O <=> 6-phospho-D-gluconate + H(+) [cytoplasm]. Genes: peg.1447. EC 3.1.1.31
- Adenosine 3',5'-bisphosphate 3'-phosphohydrolase (rxn00137): adenosine 3',5'-bisphosphate + H2O => AMP + phosphate [cytoplasm]. EC 3.1.3.7
- sn-Glycero-3-phosphocholine glycerophosphohydrolase (rxn00758): sn-glycerol 3-phosphate + H(+) + choline <=> sn-glycerol 3-phosphocholine + H2O [cytoplasm]. Genes: peg.317 or peg.2279 or peg.3845. EC 3.1.4.46, 3.1.4.2
- Glycerophosphodiester phosphodiesterase (rxn08669): sn-glycero-3-phospho-(1'-rac-glycerol) + H2O <=> sn-glycerol 3-phosphate + H(+) + glycerol [cytoplasm]. Genes: peg.317 or peg.2279 or peg.3845. EC 3.1.4.46
- 1D-myo-Inositol 1-phosphate phosphohydrolase (rxn00881): 1D-myo-inositol 1-phosphate + H2O => myo-inositol + phosphate [cytoplasm]. Genes: peg.2703. EC 3.1.3.25
- 1D-myo-Inositol 4-phosphate phosphohydrolase (rxn00882): 1D-myo-inositol 4-phosphate + H2O => myo-inositol + phosphate [cytoplasm]. Genes: peg.2703. EC 3.1.3.25
- 1D-myo-Inositol 3-phosphate phosphohydrolase (rxn00883): 1D-myo-inositol 3-phosphate + H2O => myo-inositol + phosphate [cytoplasm]. Genes: peg.2703. EC 3.1.3.25
- sn-Glycero-3-phosphoethanolamine glycerophosphohydrolase (rxn01073): sn-glycero-3-phosphoethanolamine + H2O <=> sn-glycerol 3-phosphate + H(+) + ethanolamine [cytoplasm]. Genes: peg.317 or peg.2279 or peg.3845. EC 3.1.4.2, 3.1.4.46
- Trehalose-6-phosphate phosphohydrolase (rxn02004): alpha,alpha-trehalose 6-phosphate + H2O => alpha,alpha-trehalose + phosphate [cytoplasm]. Genes: peg.3375. EC 3.1.3.12
- D-Fructose-1,6-bisphosphate 1-phosphohydrolase (rxn00549): beta-D-fructose 1,6-bisphosphate + H2O => beta-D-fructose 6-phosphate + phosphate [cytoplasm]. Genes: peg.1101. EC 3.1.3.11
- 2-Amino-4-hydroxy-6-(erythro-1,2,3-trihydroxypropyl) dihydropteridine triphosphate phosphohydrolase (alkaline optimum) (rxn03167): 7,8-Dihydroneopterin 3'-triphosphate + 3 H2O => Dihydroneopterin + 3 H(+) + 3 phosphate [cytoplasm]. EC 3.1.3.1
- O-phospho-L-serine phosphohydrolase (rxn00420): O-phospho-L-serine + H2O => L-serine + phosphate [cytoplasm]. Genes: peg.2485 or peg.3664 or peg.505 or peg.3044. EC 3.1.3.3
- R07280 (rxn05039): 5-Amino-6--5-phosphoribitylaminouracil + H2O => 4--1-D-Ribitylamino-5-aminouracil + phosphate [cytoplasm]. EC 3.1.3.104
